Vitamins and Cofactor Biosynthesis in Arenimonas composti TR7 09 DSM 18010
Subsystem of EMBL GEMs Arenimonas composti TR7 09 DSM 18010, a genome-scale metabolic model of Arenimonas composti TR7 09 DSM 18010. It holds 6 reactions and 4 genes.
The model file names no subsystems; reactions are grouped by the subsystem or pathway that their identifiers have in BiGG, VMH, KEGG or MetaCyc, so a group may be only a fragment of its pathway.

- CoA + H2O → 2 H+ + Pantetheine 4'-phosphate + Adenosine 3',5'-bisphosphate in the cytosol. Acyl Carrier Protein Synthase (EC 3.6.1.-), encoded by WP_051240181.1.
- 4-Amino-5-hydroxymethyl-2-methylpyrimidine + CTP → 4-Amino-2-methyl-5-phosphomethylpyrimidine + CDP + H+ in the cytosol. Hydroxymethylpyrimidine kinase (CTP), encoded by WP_026816256.1.
- 4-Amino-5-hydroxymethyl-2-methylpyrimidine + UTP → 4-Amino-2-methyl-5-phosphomethylpyrimidine + H+ + UDP in the cytosol. Hydroxymethylpyrimidine kinase (UTP), encoded by WP_026816256.1.
- 4-Amino-5-hydroxymethyl-2-methylpyrimidine + GTP → 4-Amino-2-methyl-5-phosphomethylpyrimidine + GDP + H+ in the cytosol. Hydroxymethylpyrimidine kinase (GTP), encoded by WP_026816256.1.
- 2-C-methyl-D-erythritol 2,4-cyclodiphosphate + H+ + Ferredoxin (reduced form 4:2) → 1-hydroxy-2-methyl-2-(E)-butenyl 4-diphosphate + H2O + Ferredoxin (oxidized form 4:2) in the cytosol. 2C-methyl-D-erythritol 2,4 cyclodiphosphate dehydratase, encoded by WP_026815872.1.
- D-4'-Phosphopantothenate + CTP + L-Cysteine → N-((R)-4-Phosphopantothenoyl)-L-cysteine + CDP + H+ + Phosphate in the cytosol. Phosphopantothenate-cysteine ligase (EC 6.3.2.5), encoded by WP_043797714.1.

Genes: WP_051240181.1, WP_026816256.1, WP_026815872.1, WP_043797714.1